Pathway: Quorum sensing - Alistipes finegoldii
KEGG pathway afd02024
Organism: Alistipes finegoldii (Prokaryotes > Bacteria > Bacteroidota > Alistipes)
Projected from a reference pathway through KEGG orthologs, so not all of it need apply to this organism.
Class: Cellular Processes > Cellular community - prokaryotes

Quorum sensing (QS) is a regulatory system that allows bacteria to share information about cell density and adjust gene expression accordingly. All QS bacteria produce and release chemical signal molecules called autoinducers (AIs) that increase in concentration as a function of cell density. The most commonly studied AIs belong to one of the following three categories: acylated homoserine lactones, also referred to as AI-1, used by Gram-negative bacteria; peptide signals, used by Gram-positive bacteria; and AI-2, used by both Gram-negative and Gram-positive bacteria. QS can be divided into at least 4 steps: production of AIs by the bacterial cell; release of AIs, either actively or passively, into the surrounding environment; recognition of AIs by specific receptors; and leading to changes in gene regulation once they exceed a threshold concentration. The processes controlled by QS include virulence, competence, conjugation, antibiotic production, motility, sporulation, and biofilm formation.

Genes
* Alfi_2924: glutamate decarboxylase [K01580; EC 4.1.1.15]
* Alfi_2902: amino acid/polyamine/organocation transporter, APC superfamily [K20265]
* Alfi_0614: amino acid transporter [K20265]
* Alfi_0371: AMP-forming long-chain acyl-CoA synthetase [K01897; EC 6.2.1.3]
* Alfi_2635: AMP-forming long-chain acyl-CoA synthetase [K01897; EC 6.2.1.3]
* Alfi_3181: AMP-forming long-chain acyl-CoA synthetase [K01897; EC 6.2.1.3]
* Alfi_1676: beta-mannanase [K01218; EC 3.2.1.78]
* Alfi_1293: efflux transporter, outer membrane factor lipoprotein, NodT family [K18139]
* Alfi_3057: efflux transporter, outer membrane factor lipoprotein, NodT family [K18139]
* Alfi_3245: efflux transporter, outer membrane factor lipoprotein, NodT family [K18139]
* Alfi_0114: membrane protein insertase, YidC/Oxa1 family, N-terminal domain protein [K03217]
* Alfi_1829: subtilisin-like serine protease [K14645; EC 3.4.21.-]
* Alfi_0304: subtilisin-like serine protease [K14645; EC 3.4.21.-]
* Alfi_2849: protein-export membrane protein, SecD/SecF family [K12257]
* Alfi_2044: preprotein translocase, SecE subunit [K03073]
* Alfi_2834: protein translocase, SecG subunit [K03075]
* Alfi_1724: protein translocase subunit secY/sec61 alpha [K03076]
* Alfi_2779: preprotein translocase, YajC subunit [K03210]
* Alfi_2495: preprotein translocase, SecA subunit [K03070; EC 7.4.2.8]
* Alfi_2015: signal recognition particle-docking protein FtsY [K03110]
* Alfi_2767: signal recognition particle subunit FFH/SRP54 (srp54) [K03106; EC 3.6.5.4]

Compounds on the reference map, across all species
Oxygen; Orthophosphate; Sulfate; Succinate semialdehyde; 4-Aminobutanoate; L-Noradrenaline; L-Adrenaline; L-Fucose; N-Butyryl-L-homoserine lactone; N-(3-Oxooctanoyl)homoserine lactone; N-Heptanoylhomoserine lactone; N-(3-Hydroxy-7-cis-tetradecenoyl)homoserine lactone; 2-Heptyl-3-hydroxy-quinolone; AI-2; 3',5'-Cyclic diGMP; CAI-1; N-Acyl-L-homoserine lactone; cis-11-Methyl-2-dodecenoic acid; 2-Heptyl-4(1H)-quinolone; N-(4-Coumaroyl)-L-homoserine lactone; (4S)-4-Hydroxy-5-phosphooxypentane-2,3-dione; N-(3-Hydroxybutanoyl)-L-homoserine lactone; N-Hexanoyl-L-homoserine lactone; N-(3-Oxohexanoyl)-L-homoserine lactone; N-Octanoyl-L-homoserine lactone; N-3-Hydroxyoctanoyl-L-homoserine lactone; N-3-Oxo-dodecanoyl-L-homoserine lactone; cis-2-Dodecenoic acid; AIP-1; CSP; CSP; Blp; SHP2; SHP3; cCF10; iCF10; cAD1; iAD1; ComX pheromone; PhrA pentapeptide; PhrC pentapeptide; PhrE pentapeptide; PhrF pentapeptide; PhrG pentapeptide; PhrH pentapeptide; PhrK pentapeptide; NprX peptide; PapR peptide; AIP-2; AIP-3; AIP-4; AgrD peptide; AgrD1 peptide; GBAP; R-THMF

Related pathways
* Flagellar assembly
